AGORA2 Pseudoflavonifractor capillosus ERR1022447: Pentose phosphate pathway
Organism: Pseudoflavonifractor capillosus ERR1022447
14 reactions and 16 genes.
Reactions are grouped by the subsystem they have in other AGORA2 strains.

1. Deoxyribokinase (DRBK), EC 2.7.1.15
   ATP + 2-deoxy-D-ribose -> 2-deoxy-D-ribose 5-phosphate(2-) + ADP + H+  (cytoplasm)
   Genes: ERR1022447.contigs.RAST.CDS.3691 or ERR1022447.contigs.RAST.CDS.907

2. 2-Deoxy-D-ribose-5-phosphate acetaldehyde-lyase (DRPAr), EC 4.1.2.4
   2-deoxy-D-ribose 5-phosphate(2-) <-> Acetaldehyde + Glyceraldehyde 3-phosphate  (cytoplasm)
   Genes: ERR1022447.contigs.RAST.CDS.2111

3. 2-dehydro-3-deoxy-D-gluconate-6-phosphate (EDA_R), EC 4.1.2.14
   2-Dehydro-3-deoxy-D-gluconate 6-phosphate <-> Glyceraldehyde 3-phosphate + Pyruvate  (cytoplasm)
   Genes: (ERR1022447.contigs.RAST.CDS.3079 or ERR1022447.contigs.RAST.CDS.3078) and (ERR1022447.contigs.RAST.CDS.3079 or ERR1022447.contigs.RAST.CDS.3078)

4. Transketolase (TKT1), EC 2.2.1.1
   alpha-D-Ribose 5-phosphate + D-xylulose 5-phosphate(2-) <-> Glyceraldehyde 3-phosphate + Sedoheptulose 7-phosphate  (cytoplasm)
   Genes: ERR1022447.contigs.RAST.CDS.2183 or ERR1022447.contigs.RAST.CDS.2182

5. Transketolase (TKT2), EC 2.2.1.1
   D-Erythrose 4-phosphate + D-xylulose 5-phosphate(2-) <-> D-Fructose 6-phosphate + Glyceraldehyde 3-phosphate  (cytoplasm)
   Genes: ERR1022447.contigs.RAST.CDS.2183 or ERR1022447.contigs.RAST.CDS.2182

6. Transaldolase (TALA), EC 2.2.1.2
   Glyceraldehyde 3-phosphate + Sedoheptulose 7-phosphate <-> D-Erythrose 4-phosphate + D-Fructose 6-phosphate  (cytoplasm)

7. Sedoheptulose 1,7-bisphosphate D-glyceraldehyde-3-phosphate-lyase (FBA3), EC 4.1.2.13
   Sedoheptulose 1,7-bisphosphate <-> Dihydroxyacetone phosphate + D-Erythrose 4-phosphate  (cytoplasm)
   Genes: ERR1022447.contigs.RAST.CDS.2812

8. ATPSedoheptulose 7-phosphate 1-phosphotransferase (PFK_3), EC 2.7.1.11
   ATP + Sedoheptulose 7-phosphate -> ADP + H+ + Sedoheptulose 1,7-bisphosphate  (cytoplasm)
   Genes: ERR1022447.contigs.RAST.CDS.2810 or ERR1022447.contigs.RAST.CDS.2811

9. Gluconate dehydratase (GLCND), EC 4.2.1.39
   D-gluconate -> 2-Dehydro-3-deoxy-D-gluconate + H2O  (cytoplasm)
   Genes: ERR1022447.contigs.RAST.CDS.481 or ERR1022447.contigs.RAST.CDS.479

10. Ribokinase (RBK), EC 2.7.1.15
   ATP + D-ribose -> ADP + H+ + alpha-D-Ribose 5-phosphate  (cytoplasm)
   Genes: ERR1022447.contigs.RAST.CDS.907 or ERR1022447.contigs.RAST.CDS.3691

11. Phosphoribosylpyrophosphate Synthetase (PRPPS), EC 2.7.6.1
   ATP + alpha-D-Ribose 5-phosphate <-> AMP + H+ + 5-Phospho-alpha-D-ribose 1-diphosphate  (cytoplasm)
   Genes: ERR1022447.contigs.RAST.CDS.1504

12. Ribose-5-Phosphate Isomerase (RPI), EC 5.3.1.6
   alpha-D-Ribose 5-phosphate <-> D-ribulose 5-phosphate(2-)  (cytoplasm)
   Genes: ERR1022447.contigs.RAST.CDS.1844

13. Ribulose 5-Phosphate 3-Epimerase (RPE), EC 5.1.3.1
   D-ribulose 5-phosphate(2-) <-> D-xylulose 5-phosphate(2-)  (cytoplasm)
   Genes: ERR1022447.contigs.RAST.CDS.2376

14. D-Xylulose 5-phosphate D-glyceraldehyde-3-phosphate-lyase (XU5PG3PL), EC 4.1.2.22
   phosphate + D-xylulose 5-phosphate(2-) -> Acetyl phosphate + Glyceraldehyde 3-phosphate + H2O  (cytoplasm)
   Genes: ERR1022447.contigs.RAST.CDS.3502

Genes: ERR1022447.contigs.RAST.CDS.3691, ERR1022447.contigs.RAST.CDS.907, ERR1022447.contigs.RAST.CDS.2111, ERR1022447.contigs.RAST.CDS.3079, ERR1022447.contigs.RAST.CDS.3078, ERR1022447.contigs.RAST.CDS.2812, ERR1022447.contigs.RAST.CDS.481, ERR1022447.contigs.RAST.CDS.479, ERR1022447.contigs.RAST.CDS.2810, ERR1022447.contigs.RAST.CDS.2811, ERR1022447.contigs.RAST.CDS.1504, ERR1022447.contigs.RAST.CDS.2376, ERR1022447.contigs.RAST.CDS.1844, ERR1022447.contigs.RAST.CDS.2183, ERR1022447.contigs.RAST.CDS.2182, ERR1022447.contigs.RAST.CDS.3502